MapMan bin: 27 > 6 > 1 > 1 > 3 > 1
Species: Solanum tuberosum
Database: MapMan bin assignment (Mercator4 v7, UniTato)
Identifier: 27.6.1.1.3.1
Parent bin: 27 > 6 > 1 > 1 > 3

Genes assigned to this bin (5):
- Soltu.DM.08G022500
- Soltu.DM.03G020590
- Soltu.DM.03G020270
- Soltu.DM.08G003980
- Soltu.DM.06G028070
